Pathway: Ribosome - Athalassotoga saccharophila
KEGG pathway asac03010
Organism: Athalassotoga saccharophila (Prokaryotes > Bacteria > Thermotogota > Athalassotoga)
Projected from a reference pathway through KEGG orthologs, so not all of it need apply to this organism.
Class: Genetic Information Processing > Translation

[Genes]
- ATHSA_0535: 16S ribosomal RNA [K01977]
- ATHSA_1958: 16S ribosomal RNA [K01977]
- ATHSA_0539: 5S ribosomal RNA [K01985]
- ATHSA_1954: 5S ribosomal RNA [K01985]
- ATHSA_1370: 30S ribosomal protein S1 [K02945]
- ATHSA_1859: 30S ribosomal protein S2 [K02967]
- ATHSA_0094: 30S ribosomal protein S3 [K02982]
- ATHSA_0073: 30S ribosomal protein S4 [K02986]
- ATHSA_0083: 30S ribosomal protein S5 [K02988]
- ATHSA_1666: 30S ribosomal protein S6 [K02990]
- ATHSA_0104: 30S ribosomal protein S7 [K02992]
- ATHSA_0086: 30S ribosomal protein S8 [K02994]
- ATHSA_1727: 30S ribosomal protein S9 [K02996]
- ATHSA_0101: 30S ribosomal protein S10 [K02946]
- ATHSA_0074: 30S ribosomal protein S11 [K02948]
- ATHSA_0105: 30S ribosomal protein S12 [K02950]
- ATHSA_0075: 30S ribosomal protein S13 [K02952]
- ATHSA_0087: 30S ribosomal protein S14 type Z [K02954]
- ATHSA_1469: 30S ribosomal protein S15 [K02956]
- ATHSA_0780: 30S ribosomal protein S16 [K02959]
- ATHSA_0091: 30S ribosomal protein S17 [K02961]
- ATHSA_1668: 30S ribosomal protein S18 [K02963]
- ATHSA_0096: 30S ribosomal protein S19 [K02965]
- ATHSA_0180: 30S ribosomal protein S20 [K02968]
- ATHSA_0605: 50S ribosomal protein L1 [K02863]
- ATHSA_0097: 50S ribosomal protein L2 [K02886]
- ATHSA_0100: 50S ribosomal protein L3 [K02906]
- ATHSA_0099: 50S ribosomal protein L4 [K02926]
- ATHSA_0088: 50S ribosomal protein L5 [K02931]
- ATHSA_0085: 50S ribosomal protein L6 [K02933]
- ATHSA_1669: 50S ribosomal protein L9 [K02939]
- ATHSA_0606: 50S ribosomal protein L10 [K02864]
- ATHSA_0604: 50S ribosomal protein L11 [K02867]
- ATHSA_0607: 50S ribosomal protein L7/L12 [K02935]
- ATHSA_1726: 50S ribosomal protein L13 [K02871]
- ATHSA_0090: 50S ribosomal protein L14 [K02874]
- ATHSA_0081: 50S ribosomal protein L15 [K02876]
- ATHSA_0093: 50S ribosomal protein L16 [K02878]
- ATHSA_0071: 50S ribosomal protein L17 [K02879]
- ATHSA_0084: 50S ribosomal protein L18 [K02881]
- ATHSA_0785: 50S ribosomal protein L19 [K02884]
- ATHSA_0971: 50S ribosomal protein L20 [K02887]
- ATHSA_1722: 50S ribosomal protein L21 [K02888]
- ATHSA_0095: 50S ribosomal protein L22 [K02890]
- ATHSA_0098: 50S ribosomal protein L23 [K02892]
- ATHSA_0089: 50S ribosomal protein L24 [K02895]
- ATHSA_1134: 50S ribosomal protein L25 [K02897]
- ATHSA_1724: 50S ribosomal protein L27 [K02899]
- ATHSA_0887: LSU ribosomal protein L28p [K02902]
- ATHSA_0092: 50S ribosomal protein L29 [K02904]
- ATHSA_0082: 50S ribosomal protein L30 [K02907]
- ATHSA_1832: 50S ribosomal protein L31 [K02909]
- ATHSA_1417: 50S ribosomal protein L32 [K02911]
- ATHSA_0600: LSU ribosomal protein L33p [K02913]
- ATHSA_1306: 50S ribosomal protein L34 [K02914]
- ATHSA_0972: 50S ribosomal protein L35 [K02916]
- ATHSA_0076: 50S ribosomal protein L36 [K02919]
